1-deoxy-D-xylulose 5-phosphate biosynthesis in Mucilaginibacter terrenus

Class: Metabolic intermediate biosynthesis. Proteins placed by automatic annotation (unreviewed entries).

Sub-pathway: 1-deoxy-D-xylulose 5-phosphate from D-glyceraldehyde 3-phosphate and pyruvate
Step 1 of 1: 1-deoxy-D-xylulose-5-phosphate synthase (EC 2.2.1.7). Genes: dxs (DYU05_19835, A0A3E2NJQ7)
  D-glyceraldehyde 3-phosphate + pyruvate + H(+) = 1-deoxy-D-xylulose 5-phosphate + CO2 [RHEA:12605]
